Organism: Oropetium thomaeum
Source: MapMan bin assignment (PLAZA 5.0)

Genes assigned to this bin (3):
- Ot_Chr1_g20969
- Ot_Chr2_g06074
- Ot_Chr9_g02226

MapMan bin: Carbohydrate metabolism > plastidial glycolysis > ATP-dependent phosphofructokinase
Identifier: 3.12.1
Parent bin: Carbohydrate metabolism > plastidial glycolysis
